One subsystem of 2763664.3 (emmamglass/ProbioticsAndWomensHealth), a genome-scale metabolic model of Jutongia hominis: 8 reactions and 10 genes.
The model file names no subsystems; reactions are grouped by the subsystem or pathway that their identifiers have in BiGG, VMH, KEGG or MetaCyc, so a group may be only a fragment of its pathway.
The model names genes by KEGG entries, such as acg:AWM71_02990. These are probably homologs, not this organism's own genes.

reaction | equation | compartment | EC | gene rule | PMID
Complex_II | Succinate + Q <-> Fumarate + QH2 | cytosol | 1.3.5.1 | acg:AWM71_02990 or ciu:G4D55_02795 or dsy:DSY2816 | -
Fumarate Hydratase | L-Malate <-> H2O + Fumarate | cytosol | 4.2.1.2 | bprs:CK3_06440 or ehl:EHLA_0008 | -
Pyruvic Carboxylase | ATP + Pyruvate + H2CO3 -> ADP + Phosphate + Oxaloacetate + H+ | cytosol | 6.4.1.1 | prs:B9H02_06585 | -
Citrate Synthase | H2O + Acetyl-CoA + Oxaloacetate -> Citrate + CoA + H+ | cytosol | 2.3.3.1, 2.3.3.16, 2.3.3.3 | ded:DHBDCA_p2801 or eel:EUBELI_00356 | -
Aconitate Hydratase | Citrate <-> H2O + cis-Aconitate | cytosol | 4.2.1.3, 4.2.1.4 | anr:Ana3638_16505 | -
Aconitate Hydratase, Cytoplasmic, Putative / Citrate Hydro-Lyase/Aconitase, Putative | cis-Aconitate + H2O <-> Isocitrate | cytosol | 4.2.1.3 | anr:Ana3638_16505 | -
Isocitrate:Nadp+ Oxidoreductase | Isocitrate + NADP <-> NADPH + H+ + Oxalosuccinate | cytosol | 1.1.1.42 | bprl:CL2_24360 | -
IDH (ambiguous) | Oxalosuccinate + H+ -> CO2 + 2-Oxoglutarate | cytosol | 1.1.1.42, 4.1.1.- | bprl:CL2_24360 | -

Subsystem: Citrate cycle (TCA cycle)